L-cysteine biosynthesis in Dissulfurirhabdus thermomarina

Class: Amino-acid biosynthesis. Proteins placed by automatic annotation (unreviewed entries).

Member: cysteine--tRNA ligase (EC 6.1.1.16). Genes: cysS (G3N55_11365, A0A6N9TVI4)
  tRNA(Cys) + L-cysteine + ATP = L-cysteinyl-tRNA(Cys) + AMP + diphosphate [RHEA:17773]
